A KEGG organism pathway
Organism: Mucilaginibacter robiniae (Prokaryotes > Bacteria > Bacteroidota > Mucilaginibacter)
Genes are placed on KEGG's reference pathway by orthology. The organism may not use every step.

## Genes
HH214_08275: anthranilate synthase component I family protein [K01657; EC 4.1.3.27]
HH214_08280: aminodeoxychorismate/anthranilate synthase component II [K01658; EC 4.1.3.27]
HH214_17885: long-chain fatty acid--CoA ligase [K01897; EC 6.2.1.3]
HH214_11670: beta-mannosidase [K01218; EC 3.2.1.78]
ribD (HH214_20695): bifunctional diaminohydroxyphosphoribosylaminopyrimidine deaminase/5-amino-6-(5-phosphoribosylamino)uracil reductase RibD [K11752; EC 3.5.4.26, 1.1.1.193]
HH214_08090: ABC transporter permease [K02033]
HH214_01630: ABC transporter ATP-binding protein [K02031]
HH214_00050: protein translocase subunit SecDF [K12257]
secE (HH214_14200): preprotein translocase subunit SecE [K03073]
secG (HH214_13090): preprotein translocase subunit SecG [K03075]
secY (HH214_13835): preprotein translocase subunit SecY [K03076]
yajC (HH214_00400): preprotein translocase subunit YajC [K03210]
secA (HH214_14890): preprotein translocase subunit SecA [K03070; EC 7.4.2.8]
ftsY (HH214_01345): signal recognition particle-docking protein FtsY [K03110]
ffh (HH214_07925): signal recognition particle protein [K03106; EC 3.6.5.4]
HH214_10495: lantibiotic dehydratase [K20483; EC 3.13.2.4]

This pathway is Quorum sensing - Mucilaginibacter robiniae.
KEGG pathway mrob02024
Class: Cellular Processes > Cellular community - prokaryotes

Quorum sensing (QS) is a regulatory system that allows bacteria to share information about cell density and adjust gene expression accordingly. All QS bacteria produce and release chemical signal molecules called autoinducers (AIs) that increase in concentration as a function of cell density. The most commonly studied AIs belong to one of the following three categories: acylated homoserine lactones, also referred to as AI-1, used by Gram-negative bacteria; peptide signals, used by Gram-positive bacteria; and AI-2, used by both Gram-negative and Gram-positive bacteria. QS can be divided into at least 4 steps: production of AIs by the bacterial cell; release of AIs, either actively or passively, into the surrounding environment; recognition of AIs by specific receptors; and leading to changes in gene regulation once they exceed a threshold concentration. The processes controlled by QS include virulence, competence, conjugation, antibiotic production, motility, sporulation, and biofilm formation.
